HL.SW.v1.0.G007261 targets (part 2 of 2)
Humulus lupulus, PlantRegMap

Method: promoter scan with the factor's binding motif, no further support

Genes with the motif in their promoter, continued:
HL.SW.v1.0.G024123, HL.SW.v1.0.G024158, HL.SW.v1.0.G024164, HL.SW.v1.0.G024165, HL.SW.v1.0.G024223, HL.SW.v1.0.G024228, HL.SW.v1.0.G024233, HL.SW.v1.0.G024255, HL.SW.v1.0.G024262, HL.SW.v1.0.G024281, HL.SW.v1.0.G024294, HL.SW.v1.0.G024301, HL.SW.v1.0.G024311, HL.SW.v1.0.G024328, HL.SW.v1.0.G024330, HL.SW.v1.0.G024372, HL.SW.v1.0.G024396, HL.SW.v1.0.G024407, HL.SW.v1.0.G024430, HL.SW.v1.0.G024432, HL.SW.v1.0.G024444, HL.SW.v1.0.G024475, HL.SW.v1.0.G024476, HL.SW.v1.0.G024478, HL.SW.v1.0.G024534,
HL.SW.v1.0.G024562, HL.SW.v1.0.G024576, HL.SW.v1.0.G024577, HL.SW.v1.0.G024581, HL.SW.v1.0.G024583, HL.SW.v1.0.G024609, HL.SW.v1.0.G024633, HL.SW.v1.0.G024687, HL.SW.v1.0.G024699, HL.SW.v1.0.G024702, HL.SW.v1.0.G024707, HL.SW.v1.0.G024708, HL.SW.v1.0.G024735, HL.SW.v1.0.G024872, HL.SW.v1.0.G024950, HL.SW.v1.0.G024963, HL.SW.v1.0.G024985, HL.SW.v1.0.G025013, HL.SW.v1.0.G025077, HL.SW.v1.0.G025083, HL.SW.v1.0.G025088, HL.SW.v1.0.G025096, HL.SW.v1.0.G025102, HL.SW.v1.0.G025133, HL.SW.v1.0.G025139,
HL.SW.v1.0.G025140, HL.SW.v1.0.G025142, HL.SW.v1.0.G025149, HL.SW.v1.0.G025166, HL.SW.v1.0.G025178, HL.SW.v1.0.G025184, HL.SW.v1.0.G025206, HL.SW.v1.0.G025215, HL.SW.v1.0.G025258, HL.SW.v1.0.G025267, HL.SW.v1.0.G025325, HL.SW.v1.0.G025333, HL.SW.v1.0.G025385, HL.SW.v1.0.G025386, HL.SW.v1.0.G025394, HL.SW.v1.0.G025401, HL.SW.v1.0.G025414, HL.SW.v1.0.G025451, HL.SW.v1.0.G025485, HL.SW.v1.0.G025493, HL.SW.v1.0.G025512, HL.SW.v1.0.G025531, HL.SW.v1.0.G025535, HL.SW.v1.0.G025548, HL.SW.v1.0.G025557,
HL.SW.v1.0.G025580, HL.SW.v1.0.G025592, HL.SW.v1.0.G025648, HL.SW.v1.0.G025671, HL.SW.v1.0.G025687, HL.SW.v1.0.G025705, HL.SW.v1.0.G025757, HL.SW.v1.0.G025797, HL.SW.v1.0.G025800, HL.SW.v1.0.G025840, HL.SW.v1.0.G025885, HL.SW.v1.0.G025944, HL.SW.v1.0.G025991, HL.SW.v1.0.G026009, HL.SW.v1.0.G026018, HL.SW.v1.0.G026020, HL.SW.v1.0.G026072, HL.SW.v1.0.G026093, HL.SW.v1.0.G026094, HL.SW.v1.0.G026100, HL.SW.v1.0.G026130, HL.SW.v1.0.G026136, HL.SW.v1.0.G026138, HL.SW.v1.0.G026163, HL.SW.v1.0.G026167,
HL.SW.v1.0.G026176, HL.SW.v1.0.G026188, HL.SW.v1.0.G026233, HL.SW.v1.0.G026240, HL.SW.v1.0.G026349, HL.SW.v1.0.G026379, HL.SW.v1.0.G026396, HL.SW.v1.0.G026430, HL.SW.v1.0.G026446, HL.SW.v1.0.G026479, HL.SW.v1.0.G026509, HL.SW.v1.0.G026510, HL.SW.v1.0.G026521, HL.SW.v1.0.G026530, HL.SW.v1.0.G026538, HL.SW.v1.0.G026564, HL.SW.v1.0.G026575, HL.SW.v1.0.G026594, HL.SW.v1.0.G026623, HL.SW.v1.0.G026662, HL.SW.v1.0.G026663, HL.SW.v1.0.G026687, HL.SW.v1.0.G026728, HL.SW.v1.0.G026789, HL.SW.v1.0.G026816,
HL.SW.v1.0.G026827, HL.SW.v1.0.G026828, HL.SW.v1.0.G026872, HL.SW.v1.0.G026889, HL.SW.v1.0.G026898, HL.SW.v1.0.G026906, HL.SW.v1.0.G026915, HL.SW.v1.0.G026928, HL.SW.v1.0.G026952, HL.SW.v1.0.G026956, HL.SW.v1.0.G026981, HL.SW.v1.0.G026984, HL.SW.v1.0.G026998, HL.SW.v1.0.G027016, HL.SW.v1.0.G027021, HL.SW.v1.0.G027058, HL.SW.v1.0.G027147, HL.SW.v1.0.G027204, HL.SW.v1.0.G027242, HL.SW.v1.0.G027258, HL.SW.v1.0.G027262, HL.SW.v1.0.G027267, HL.SW.v1.0.G027276, HL.SW.v1.0.G027283, HL.SW.v1.0.G027329,
HL.SW.v1.0.G027357, HL.SW.v1.0.G027367, HL.SW.v1.0.G027415, HL.SW.v1.0.G027517, HL.SW.v1.0.G027549, HL.SW.v1.0.G027558, HL.SW.v1.0.G027571, HL.SW.v1.0.G027579, HL.SW.v1.0.G027581, HL.SW.v1.0.G027610, HL.SW.v1.0.G027621, HL.SW.v1.0.G027628, HL.SW.v1.0.G027629, HL.SW.v1.0.G027645, HL.SW.v1.0.G027671, HL.SW.v1.0.G027683, HL.SW.v1.0.G027694, HL.SW.v1.0.G027701, HL.SW.v1.0.G027712, HL.SW.v1.0.G027730, HL.SW.v1.0.G027746, HL.SW.v1.0.G027804, HL.SW.v1.0.G027826, HL.SW.v1.0.G027856, HL.SW.v1.0.G027878,
HL.SW.v1.0.G027898, HL.SW.v1.0.G027899, HL.SW.v1.0.G027913, HL.SW.v1.0.G027924, HL.SW.v1.0.G027989, HL.SW.v1.0.G027995, HL.SW.v1.0.G027998, HL.SW.v1.0.G028079, HL.SW.v1.0.G028091, HL.SW.v1.0.G028131, HL.SW.v1.0.G028157, HL.SW.v1.0.G028162, HL.SW.v1.0.G028193, HL.SW.v1.0.G028241, HL.SW.v1.0.G028245, HL.SW.v1.0.G028247, HL.SW.v1.0.G028255, HL.SW.v1.0.G028278, HL.SW.v1.0.G028282, HL.SW.v1.0.G028291, HL.SW.v1.0.G028318, HL.SW.v1.0.G028404, HL.SW.v1.0.G028440, HL.SW.v1.0.G028443, HL.SW.v1.0.G028456,
HL.SW.v1.0.G028473, HL.SW.v1.0.G028492, HL.SW.v1.0.G028518, HL.SW.v1.0.G028547, HL.SW.v1.0.G028561, HL.SW.v1.0.G028587, HL.SW.v1.0.G028593, HL.SW.v1.0.G028635, HL.SW.v1.0.G028671, HL.SW.v1.0.G028672, HL.SW.v1.0.G028730, HL.SW.v1.0.G028760, HL.SW.v1.0.G028782, HL.SW.v1.0.G028786, HL.SW.v1.0.G028793, HL.SW.v1.0.G028807, HL.SW.v1.0.G028827, HL.SW.v1.0.G028839, HL.SW.v1.0.G028861, HL.SW.v1.0.G028881, HL.SW.v1.0.G028882, HL.SW.v1.0.G028944, HL.SW.v1.0.G028964, HL.SW.v1.0.G028983, HL.SW.v1.0.G029002,
HL.SW.v1.0.G029009, HL.SW.v1.0.G029080, HL.SW.v1.0.G029137, HL.SW.v1.0.G029139, HL.SW.v1.0.G029177, HL.SW.v1.0.G029205, HL.SW.v1.0.G029230, HL.SW.v1.0.G029238, HL.SW.v1.0.G029272, HL.SW.v1.0.G029293, HL.SW.v1.0.G029327, HL.SW.v1.0.G029331, HL.SW.v1.0.G029355, HL.SW.v1.0.G029372, HL.SW.v1.0.G029378, HL.SW.v1.0.G029390, HL.SW.v1.0.G029391, HL.SW.v1.0.G029411, HL.SW.v1.0.G029415, HL.SW.v1.0.G029441, HL.SW.v1.0.G029488, HL.SW.v1.0.G029543, HL.SW.v1.0.G029561, HL.SW.v1.0.G029565, HL.SW.v1.0.G029566,
HL.SW.v1.0.G029568, HL.SW.v1.0.G029624, HL.SW.v1.0.G029643, HL.SW.v1.0.G029669, HL.SW.v1.0.G029682, HL.SW.v1.0.G029689, HL.SW.v1.0.G029690, HL.SW.v1.0.G029725, HL.SW.v1.0.G029736, HL.SW.v1.0.G029794, HL.SW.v1.0.G029803, HL.SW.v1.0.G029818, HL.SW.v1.0.G029905, HL.SW.v1.0.G029910, HL.SW.v1.0.G029982, HL.SW.v1.0.G029999, HL.SW.v1.0.G030017, HL.SW.v1.0.G030030, HL.SW.v1.0.G030043, HL.SW.v1.0.G030097, HL.SW.v1.0.G030120, HL.SW.v1.0.G030146, HL.SW.v1.0.G030151, HL.SW.v1.0.G030206, HL.SW.v1.0.G030208,
HL.SW.v1.0.G030216, HL.SW.v1.0.G030273, HL.SW.v1.0.G030287, HL.SW.v1.0.G030310, HL.SW.v1.0.G030313, HL.SW.v1.0.G030352, HL.SW.v1.0.G030374, HL.SW.v1.0.G030384, HL.SW.v1.0.G030396, HL.SW.v1.0.G030397, HL.SW.v1.0.G030424, HL.SW.v1.0.G030433, HL.SW.v1.0.G030435, HL.SW.v1.0.G030456, HL.SW.v1.0.G030480, HL.SW.v1.0.G030501, HL.SW.v1.0.G030516, HL.SW.v1.0.G030524, HL.SW.v1.0.G030527, HL.SW.v1.0.G030601, HL.SW.v1.0.G030606, HL.SW.v1.0.G030621, HL.SW.v1.0.G030667, HL.SW.v1.0.G030674, HL.SW.v1.0.G030701,
HL.SW.v1.0.G030711, HL.SW.v1.0.G030764, HL.SW.v1.0.G030780, HL.SW.v1.0.G030803, HL.SW.v1.0.G030817, HL.SW.v1.0.G030828, HL.SW.v1.0.G030841, HL.SW.v1.0.G030878, HL.SW.v1.0.G030892, HL.SW.v1.0.G030941, HL.SW.v1.0.G030979, HL.SW.v1.0.G030981, HL.SW.v1.0.G030985, HL.SW.v1.0.G030991, HL.SW.v1.0.G031010, HL.SW.v1.0.G031016, HL.SW.v1.0.G031059, HL.SW.v1.0.G031102, HL.SW.v1.0.G031113, HL.SW.v1.0.G031143, HL.SW.v1.0.G031145, HL.SW.v1.0.G031163, HL.SW.v1.0.G031166, HL.SW.v1.0.G031189, HL.SW.v1.0.G031212,
HL.SW.v1.0.G031225, HL.SW.v1.0.G031239, HL.SW.v1.0.G031257, HL.SW.v1.0.G031260, HL.SW.v1.0.G031263, HL.SW.v1.0.G031279, HL.SW.v1.0.G031294, HL.SW.v1.0.G031305, HL.SW.v1.0.G031323, HL.SW.v1.0.G031352, HL.SW.v1.0.G031391, HL.SW.v1.0.G031398, HL.SW.v1.0.G031464, HL.SW.v1.0.G031485, HL.SW.v1.0.G031507, HL.SW.v1.0.G031513, HL.SW.v1.0.G031528, HL.SW.v1.0.G031549, HL.SW.v1.0.G031603, HL.SW.v1.0.G031658, HL.SW.v1.0.G031660, HL.SW.v1.0.G031681, HL.SW.v1.0.G031726, HL.SW.v1.0.G031729, HL.SW.v1.0.G031735,
HL.SW.v1.0.G031779, HL.SW.v1.0.G031788, HL.SW.v1.0.G031852, HL.SW.v1.0.G031855, HL.SW.v1.0.G031880, HL.SW.v1.0.G031886, HL.SW.v1.0.G031900, HL.SW.v1.0.G031915, HL.SW.v1.0.G031955, HL.SW.v1.0.G032015, HL.SW.v1.0.G032031, HL.SW.v1.0.G032055, HL.SW.v1.0.G032063, HL.SW.v1.0.G032126, HL.SW.v1.0.G032149, HL.SW.v1.0.G032158, HL.SW.v1.0.G032161, HL.SW.v1.0.G032193, HL.SW.v1.0.G032222, HL.SW.v1.0.G032226, HL.SW.v1.0.G032234, HL.SW.v1.0.G032251, HL.SW.v1.0.G032322, HL.SW.v1.0.G032326, HL.SW.v1.0.G032331,
HL.SW.v1.0.G032341, HL.SW.v1.0.G032517, HL.SW.v1.0.G032526, HL.SW.v1.0.G032537, HL.SW.v1.0.G032548, HL.SW.v1.0.G032553, HL.SW.v1.0.G032588, HL.SW.v1.0.G032639, HL.SW.v1.0.G032674, HL.SW.v1.0.G032684, HL.SW.v1.0.G032685, HL.SW.v1.0.G032768, HL.SW.v1.0.G032784, HL.SW.v1.0.G032808, HL.SW.v1.0.G032813, HL.SW.v1.0.G032825, HL.SW.v1.0.G032837, HL.SW.v1.0.G032874, HL.SW.v1.0.G032884, HL.SW.v1.0.G032893, HL.SW.v1.0.G032909, HL.SW.v1.0.G032926, HL.SW.v1.0.G032927, HL.SW.v1.0.G032956, HL.SW.v1.0.G032969,
HL.SW.v1.0.G032970, HL.SW.v1.0.G032971, HL.SW.v1.0.G032974, HL.SW.v1.0.G033012, HL.SW.v1.0.G033028, HL.SW.v1.0.G033072, HL.SW.v1.0.G033074, HL.SW.v1.0.G033075, HL.SW.v1.0.G033103, HL.SW.v1.0.G033116, HL.SW.v1.0.G033153, HL.SW.v1.0.G033229, HL.SW.v1.0.G033309, HL.SW.v1.0.G033326, HL.SW.v1.0.G033360, HL.SW.v1.0.G033371, HL.SW.v1.0.G033376, HL.SW.v1.0.G033384, HL.SW.v1.0.G033401, HL.SW.v1.0.G033415, HL.SW.v1.0.G033422, HL.SW.v1.0.G033431, HL.SW.v1.0.G033434, HL.SW.v1.0.G033438, HL.SW.v1.0.G033447,
HL.SW.v1.0.G033470, HL.SW.v1.0.G033483, HL.SW.v1.0.G033485, HL.SW.v1.0.G033488, HL.SW.v1.0.G033509, HL.SW.v1.0.G033510, HL.SW.v1.0.G033536, HL.SW.v1.0.G033574, HL.SW.v1.0.G033584, HL.SW.v1.0.G033591, HL.SW.v1.0.G033600, HL.SW.v1.0.G033609, HL.SW.v1.0.G033618, HL.SW.v1.0.G033633, HL.SW.v1.0.G033660, HL.SW.v1.0.G033683, HL.SW.v1.0.G033740, HL.SW.v1.0.G033775, HL.SW.v1.0.G033784, HL.SW.v1.0.G033833, HL.SW.v1.0.G033861, HL.SW.v1.0.G033881, HL.SW.v1.0.G033892, HL.SW.v1.0.G033899, HL.SW.v1.0.G033907,
HL.SW.v1.0.G033909, HL.SW.v1.0.G033915, HL.SW.v1.0.G033932, HL.SW.v1.0.G033933, HL.SW.v1.0.G033934, HL.SW.v1.0.G033973, HL.SW.v1.0.G033976, HL.SW.v1.0.G034017, HL.SW.v1.0.G034051, HL.SW.v1.0.G034059, HL.SW.v1.0.G034078, HL.SW.v1.0.G034120, HL.SW.v1.0.G034136, HL.SW.v1.0.G034166, HL.SW.v1.0.G034224, HL.SW.v1.0.G034231, HL.SW.v1.0.G034248, HL.SW.v1.0.G034268, HL.SW.v1.0.G034269, HL.SW.v1.0.G034278, HL.SW.v1.0.G034300, HL.SW.v1.0.G034334, HL.SW.v1.0.G034338, HL.SW.v1.0.G034349, HL.SW.v1.0.G034359,
HL.SW.v1.0.G034392, HL.SW.v1.0.G034415, HL.SW.v1.0.G034446, HL.SW.v1.0.G034449, HL.SW.v1.0.G034455, HL.SW.v1.0.G034522, HL.SW.v1.0.G034551, HL.SW.v1.0.G034591, HL.SW.v1.0.G034600, HL.SW.v1.0.G034608, HL.SW.v1.0.G034615, HL.SW.v1.0.G034643, HL.SW.v1.0.G034644, HL.SW.v1.0.G034645, HL.SW.v1.0.G034651, HL.SW.v1.0.G034662, HL.SW.v1.0.G034674, HL.SW.v1.0.G034687, HL.SW.v1.0.G034692, HL.SW.v1.0.G034704, HL.SW.v1.0.G034723, HL.SW.v1.0.G034737, HL.SW.v1.0.G034776, HL.SW.v1.0.G034785, HL.SW.v1.0.G034795,
HL.SW.v1.0.G034928, HL.SW.v1.0.G034931, HL.SW.v1.0.G034933, HL.SW.v1.0.G034962, HL.SW.v1.0.G034964, HL.SW.v1.0.G035024, HL.SW.v1.0.G035031, HL.SW.v1.0.G035070, HL.SW.v1.0.G035125, HL.SW.v1.0.G035153, HL.SW.v1.0.G035157, HL.SW.v1.0.G035186, HL.SW.v1.0.G035225, HL.SW.v1.0.G035227, HL.SW.v1.0.G035242, HL.SW.v1.0.G035254, HL.SW.v1.0.G035299, HL.SW.v1.0.G035312, HL.SW.v1.0.G035329, HL.SW.v1.0.G035433, HL.SW.v1.0.G035434, HL.SW.v1.0.G035443, HL.SW.v1.0.G035453, HL.SW.v1.0.G035455, HL.SW.v1.0.G035505,
HL.SW.v1.0.G035528, HL.SW.v1.0.G035533, HL.SW.v1.0.G035537, HL.SW.v1.0.G035538, HL.SW.v1.0.G035546, HL.SW.v1.0.G035559, HL.SW.v1.0.G035585, HL.SW.v1.0.G035587, HL.SW.v1.0.G035626, HL.SW.v1.0.G035661, HL.SW.v1.0.G035669, HL.SW.v1.0.G035752, HL.SW.v1.0.G035781, HL.SW.v1.0.G035782, HL.SW.v1.0.G035784, HL.SW.v1.0.G035829, HL.SW.v1.0.G035855, HL.SW.v1.0.G035860, HL.SW.v1.0.G035866, HL.SW.v1.0.G035906, HL.SW.v1.0.G035916, HL.SW.v1.0.G035933, HL.SW.v1.0.G035943, HL.SW.v1.0.G035974, HL.SW.v1.0.G035990,
HL.SW.v1.0.G035995, HL.SW.v1.0.G035996, HL.SW.v1.0.G036002, HL.SW.v1.0.G036010, HL.SW.v1.0.G036027, HL.SW.v1.0.G036045, HL.SW.v1.0.G036085, HL.SW.v1.0.G036111, HL.SW.v1.0.G036112, HL.SW.v1.0.G036141, HL.SW.v1.0.G036151, HL.SW.v1.0.G036206, HL.SW.v1.0.G036208, HL.SW.v1.0.G036222, HL.SW.v1.0.G036223, HL.SW.v1.0.G036246, HL.SW.v1.0.G036250, HL.SW.v1.0.G036264, HL.SW.v1.0.G036279, HL.SW.v1.0.G036315, HL.SW.v1.0.G036329, HL.SW.v1.0.G036335, HL.SW.v1.0.G036349, HL.SW.v1.0.G036370, HL.SW.v1.0.G036375,
HL.SW.v1.0.G036410, HL.SW.v1.0.G036433, HL.SW.v1.0.G036436, HL.SW.v1.0.G036453, HL.SW.v1.0.G036469, HL.SW.v1.0.G036472, HL.SW.v1.0.G036478, HL.SW.v1.0.G036539, HL.SW.v1.0.G036553, HL.SW.v1.0.G036562, HL.SW.v1.0.G036621, HL.SW.v1.0.G036631, HL.SW.v1.0.G036684, HL.SW.v1.0.G036729, HL.SW.v1.0.G036749, HL.SW.v1.0.G036759, HL.SW.v1.0.G036761, HL.SW.v1.0.G036783, HL.SW.v1.0.G036786, HL.SW.v1.0.G036789, HL.SW.v1.0.G036860, HL.SW.v1.0.G036869, HL.SW.v1.0.G036906, HL.SW.v1.0.G036928, HL.SW.v1.0.G036933,
HL.SW.v1.0.G036988, HL.SW.v1.0.G037001, HL.SW.v1.0.G037017, HL.SW.v1.0.G037034, HL.SW.v1.0.G037047, HL.SW.v1.0.G037062, HL.SW.v1.0.G037072, HL.SW.v1.0.G037088, HL.SW.v1.0.G037150, HL.SW.v1.0.G037180, HL.SW.v1.0.G037187, HL.SW.v1.0.G037206, HL.SW.v1.0.G037216, HL.SW.v1.0.G037223, HL.SW.v1.0.G037230, HL.SW.v1.0.G037245, HL.SW.v1.0.G037266, HL.SW.v1.0.G037271, HL.SW.v1.0.G037295, HL.SW.v1.0.G037334, HL.SW.v1.0.G037381, HL.SW.v1.0.G037385, HL.SW.v1.0.G037386, HL.SW.v1.0.G037400, HL.SW.v1.0.G037401,
HL.SW.v1.0.G037402, HL.SW.v1.0.G037468, HL.SW.v1.0.G037495, HL.SW.v1.0.G037523, HL.SW.v1.0.G037577, HL.SW.v1.0.G037594, HL.SW.v1.0.G037623, HL.SW.v1.0.G037657, HL.SW.v1.0.G037726, HL.SW.v1.0.G037739, HL.SW.v1.0.G037743, HL.SW.v1.0.G037749, HL.SW.v1.0.G037765, HL.SW.v1.0.G037773, HL.SW.v1.0.G037860, HL.SW.v1.0.G037869, HL.SW.v1.0.G037881, HL.SW.v1.0.G037910, HL.SW.v1.0.G037916, HL.SW.v1.0.G037939, HL.SW.v1.0.G037950, HL.SW.v1.0.G037966, HL.SW.v1.0.G037967, HL.SW.v1.0.G037976, HL.SW.v1.0.G037995,
HL.SW.v1.0.G038000, HL.SW.v1.0.G038006, HL.SW.v1.0.G038091, HL.SW.v1.0.G038175, HL.SW.v1.0.G038212, HL.SW.v1.0.G038213, HL.SW.v1.0.G038223, HL.SW.v1.0.G038229, HL.SW.v1.0.G038232, HL.SW.v1.0.G038263, HL.SW.v1.0.G038285, HL.SW.v1.0.G038306, HL.SW.v1.0.G038314, HL.SW.v1.0.G038341, HL.SW.v1.0.G038378, HL.SW.v1.0.G038428, HL.SW.v1.0.G038429, HL.SW.v1.0.G038445, HL.SW.v1.0.G038454, HL.SW.v1.0.G038465, HL.SW.v1.0.G038466, HL.SW.v1.0.G038482, HL.SW.v1.0.G038524, HL.SW.v1.0.G038533, HL.SW.v1.0.G038561,
HL.SW.v1.0.G038572, HL.SW.v1.0.G038580, HL.SW.v1.0.G038586, HL.SW.v1.0.G038594, HL.SW.v1.0.G038609, HL.SW.v1.0.G038664, HL.SW.v1.0.G038682, HL.SW.v1.0.G038683, HL.SW.v1.0.G038686, HL.SW.v1.0.G038705, HL.SW.v1.0.G038760, HL.SW.v1.0.G038765, HL.SW.v1.0.G038788, HL.SW.v1.0.G038792, HL.SW.v1.0.G038801, HL.SW.v1.0.G038828, HL.SW.v1.0.G038831, HL.SW.v1.0.G038847, HL.SW.v1.0.G038873, HL.SW.v1.0.G038915, HL.SW.v1.0.G038932, HL.SW.v1.0.G038937, HL.SW.v1.0.G038995, HL.SW.v1.0.G039000, HL.SW.v1.0.G039015,
HL.SW.v1.0.G039034, HL.SW.v1.0.G039046, HL.SW.v1.0.G039062, HL.SW.v1.0.G039088, HL.SW.v1.0.G039104, HL.SW.v1.0.G039111, HL.SW.v1.0.G039122, HL.SW.v1.0.G039136, HL.SW.v1.0.G039196, HL.SW.v1.0.G039202, HL.SW.v1.0.G039204, HL.SW.v1.0.G039214, HL.SW.v1.0.G039234, HL.SW.v1.0.G039236, HL.SW.v1.0.G039257, HL.SW.v1.0.G039259, HL.SW.v1.0.G039264, HL.SW.v1.0.G039268, HL.SW.v1.0.G039290, HL.SW.v1.0.G039361, HL.SW.v1.0.G039399, HL.SW.v1.0.G039408, HL.SW.v1.0.G039428, HL.SW.v1.0.G039501, HL.SW.v1.0.G039513,
HL.SW.v1.0.G039575, HL.SW.v1.0.G039576, HL.SW.v1.0.G039580, HL.SW.v1.0.G039655, HL.SW.v1.0.G039656, HL.SW.v1.0.G039683, HL.SW.v1.0.G039692, HL.SW.v1.0.G039711, HL.SW.v1.0.G039712, HL.SW.v1.0.G039721, HL.SW.v1.0.G039734, HL.SW.v1.0.G039793, HL.SW.v1.0.G039800, HL.SW.v1.0.G039803, HL.SW.v1.0.G039881, HL.SW.v1.0.G039912, HL.SW.v1.0.G039952, HL.SW.v1.0.G039960, HL.SW.v1.0.G039962, HL.SW.v1.0.G039966, HL.SW.v1.0.G039980, HL.SW.v1.0.G039995, HL.SW.v1.0.G040001, HL.SW.v1.0.G040009, HL.SW.v1.0.G040016,
HL.SW.v1.0.G040025, HL.SW.v1.0.G040030, HL.SW.v1.0.G040032, HL.SW.v1.0.G040035, HL.SW.v1.0.G040061, HL.SW.v1.0.G040091, HL.SW.v1.0.G040164, HL.SW.v1.0.G040184, HL.SW.v1.0.G040186, HL.SW.v1.0.G040214, HL.SW.v1.0.G040227, HL.SW.v1.0.G040233, HL.SW.v1.0.G040275, HL.SW.v1.0.G040286, HL.SW.v1.0.G040292, HL.SW.v1.0.G040309, HL.SW.v1.0.G040352, HL.SW.v1.0.G040354, HL.SW.v1.0.G040363, HL.SW.v1.0.G040383, HL.SW.v1.0.G040418, HL.SW.v1.0.G040424, HL.SW.v1.0.G040426, HL.SW.v1.0.G040430, HL.SW.v1.0.G040431,
HL.SW.v1.0.G040447, HL.SW.v1.0.G040456, HL.SW.v1.0.G040532, HL.SW.v1.0.G040545, HL.SW.v1.0.G040598, HL.SW.v1.0.G040601, HL.SW.v1.0.G040610, HL.SW.v1.0.G040673, HL.SW.v1.0.G040681, HL.SW.v1.0.G040731, HL.SW.v1.0.G040740, HL.SW.v1.0.G040741, HL.SW.v1.0.G040746, HL.SW.v1.0.G040769, HL.SW.v1.0.G040804, HL.SW.v1.0.G040808, HL.SW.v1.0.G040817, HL.SW.v1.0.G040818, HL.SW.v1.0.G040835, HL.SW.v1.0.G040837, HL.SW.v1.0.G040884, HL.SW.v1.0.G040926, HL.SW.v1.0.G040981, HL.SW.v1.0.G040990, HL.SW.v1.0.G041010,
HL.SW.v1.0.G041016, HL.SW.v1.0.G041042, HL.SW.v1.0.G041062, HL.SW.v1.0.G041091, HL.SW.v1.0.G041104, HL.SW.v1.0.G041113, HL.SW.v1.0.G041125, HL.SW.v1.0.G041151, HL.SW.v1.0.G041218, HL.SW.v1.0.G041228, HL.SW.v1.0.G041233, HL.SW.v1.0.G041246, HL.SW.v1.0.G041307, HL.SW.v1.0.G041309, HL.SW.v1.0.G041324, HL.SW.v1.0.G041349, HL.SW.v1.0.G041350, HL.SW.v1.0.G041367, HL.SW.v1.0.G041381, HL.SW.v1.0.G041383, HL.SW.v1.0.G041453, HL.SW.v1.0.G041478, HL.SW.v1.0.G041499, HL.SW.v1.0.G041508, HL.SW.v1.0.G041547,
HL.SW.v1.0.G041572, HL.SW.v1.0.G041586, HL.SW.v1.0.G041621, HL.SW.v1.0.G041623, HL.SW.v1.0.G041650, HL.SW.v1.0.G041677, HL.SW.v1.0.G041696, HL.SW.v1.0.G041705, HL.SW.v1.0.G041710, HL.SW.v1.0.G041719, HL.SW.v1.0.G041729, HL.SW.v1.0.G041766, HL.SW.v1.0.G041777, HL.SW.v1.0.G041816, HL.SW.v1.0.G041818, HL.SW.v1.0.G041821, HL.SW.v1.0.G041829, HL.SW.v1.0.G041867, HL.SW.v1.0.G041884, HL.SW.v1.0.G041907, HL.SW.v1.0.G041924, HL.SW.v1.0.G041939, HL.SW.v1.0.G041948, HL.SW.v1.0.G041961, HL.SW.v1.0.G041977,
HL.SW.v1.0.G042000, HL.SW.v1.0.G042007, HL.SW.v1.0.G042010, HL.SW.v1.0.G042019, HL.SW.v1.0.G042045, HL.SW.v1.0.G042051, HL.SW.v1.0.G042052, HL.SW.v1.0.G042065, HL.SW.v1.0.G042067, HL.SW.v1.0.G042068, HL.SW.v1.0.G042069, HL.SW.v1.0.G042082, HL.SW.v1.0.G042086, HL.SW.v1.0.G042087, HL.SW.v1.0.G042106, HL.SW.v1.0.G042120, HL.SW.v1.0.G042126, HL.SW.v1.0.G042127, HL.SW.v1.0.G042131, HL.SW.v1.0.G042169, HL.SW.v1.0.G042171, HL.SW.v1.0.G042176, HL.SW.v1.0.G042206, HL.SW.v1.0.G042207, HL.SW.v1.0.G042216,
HL.SW.v1.0.G042266, HL.SW.v1.0.G042269, HL.SW.v1.0.G042299, HL.SW.v1.0.G042336, HL.SW.v1.0.G042381, HL.SW.v1.0.G042387, HL.SW.v1.0.G042404, HL.SW.v1.0.G042441, HL.SW.v1.0.G042510, HL.SW.v1.0.G042520, HL.SW.v1.0.G042522, HL.SW.v1.0.G042526, HL.SW.v1.0.G042528, HL.SW.v1.0.G042534, HL.SW.v1.0.G042550, HL.SW.v1.0.G042631, HL.SW.v1.0.G042639, HL.SW.v1.0.G042672, HL.SW.v1.0.G042676, HL.SW.v1.0.G042701, HL.SW.v1.0.G042724, HL.SW.v1.0.G042727, HL.SW.v1.0.G042735, HL.SW.v1.0.G042766, HL.SW.v1.0.G042801,
HL.SW.v1.0.G042820, HL.SW.v1.0.G042843, HL.SW.v1.0.G042906, HL.SW.v1.0.G042910, HL.SW.v1.0.G042917, HL.SW.v1.0.G042926, HL.SW.v1.0.G042976, HL.SW.v1.0.G042979, HL.SW.v1.0.G043013, HL.SW.v1.0.G043032, HL.SW.v1.0.G043075, HL.SW.v1.0.G043094, HL.SW.v1.0.G043100, HL.SW.v1.0.G043103, HL.SW.v1.0.G043107, HL.SW.v1.0.G043108, HL.SW.v1.0.G043112, HL.SW.v1.0.G043162, HL.SW.v1.0.G043188, HL.SW.v1.0.G043197, HL.SW.v1.0.G043198, HL.SW.v1.0.G043234, HL.SW.v1.0.G043248, HL.SW.v1.0.G043261, HL.SW.v1.0.G043273,
HL.SW.v1.0.G043282, HL.SW.v1.0.G043314, HL.SW.v1.0.G043330, HL.SW.v1.0.G043333, HL.SW.v1.0.G043338, HL.SW.v1.0.G043351, HL.SW.v1.0.G043356, HL.SW.v1.0.G043360, HL.SW.v1.0.G043363, HL.SW.v1.0.G043446, HL.SW.v1.0.G043472, HL.SW.v1.0.G043474, HL.SW.v1.0.G043479, HL.SW.v1.0.G043482, HL.SW.v1.0.G043487, HL.SW.v1.0.G043506, HL.SW.v1.0.G043530, HL.SW.v1.0.G043564, HL.SW.v1.0.G043582, HL.SW.v1.0.G043607, HL.SW.v1.0.G043614, HL.SW.v1.0.G043640, HL.SW.v1.0.G043657, HL.SW.v1.0.G043673, HL.SW.v1.0.G043681,
HL.SW.v1.0.G043703, HL.SW.v1.0.G043710, HL.SW.v1.0.G043717, HL.SW.v1.0.G043757, HL.SW.v1.0.G043761, HL.SW.v1.0.G043841, HL.SW.v1.0.G043868, HL.SW.v1.0.G043946, HL.SW.v1.0.G043957, HL.SW.v1.0.G043978, HL.SW.v1.0.G044019, HL.SW.v1.0.G044029, HL.SW.v1.0.G044077, HL.SW.v1.0.G044087, HL.SW.v1.0.G044098, HL.SW.v1.0.G044099, HL.SW.v1.0.G044117, HL.SW.v1.0.G044141, HL.SW.v1.0.G044196, HL.SW.v1.0.G044207, HL.SW.v1.0.G044208, HL.SW.v1.0.G044251, HL.SW.v1.0.G044274, HL.SW.v1.0.G044277, HL.SW.v1.0.G044294,
HL.SW.v1.0.G044315, HL.SW.v1.0.G044336, HL.SW.v1.0.G044381, HL.SW.v1.0.G044385, HL.SW.v1.0.G044396, HL.SW.v1.0.G044429, HL.SW.v1.0.G044430, HL.SW.v1.0.G044450, HL.SW.v1.0.G044487, HL.SW.v1.0.G044499, HL.SW.v1.0.G044502, HL.SW.v1.0.G044522, HL.SW.v1.0.G044576, HL.SW.v1.0.G044581, HL.SW.v1.0.G044586, HL.SW.v1.0.G044734, HL.SW.v1.0.G044739, HL.SW.v1.0.G044741, HL.SW.v1.0.G044821, HL.SW.v1.0.G044854, HL.SW.v1.0.G044897, HL.SW.v1.0.G044901, HL.SW.v1.0.G044922, HL.SW.v1.0.G044962, HL.SW.v1.0.G044980,
HL.SW.v1.0.G044982, HL.SW.v1.0.G045023, HL.SW.v1.0.G045075, HL.SW.v1.0.G045099, HL.SW.v1.0.G045129, HL.SW.v1.0.G045138, HL.SW.v1.0.G045184, HL.SW.v1.0.G045187, HL.SW.v1.0.G045217, HL.SW.v1.0.G045254, HL.SW.v1.0.G045255, HL.SW.v1.0.G045284, HL.SW.v1.0.G045296, HL.SW.v1.0.G045297, HL.SW.v1.0.G045310, HL.SW.v1.0.G045322, HL.SW.v1.0.G045331, HL.SW.v1.0.G045344, HL.SW.v1.0.G045423, HL.SW.v1.0.G045425, HL.SW.v1.0.G045438, HL.SW.v1.0.G045468, HL.SW.v1.0.G045478, HL.SW.v1.0.G045504, HL.SW.v1.0.G045520,
HL.SW.v1.0.G045534, HL.SW.v1.0.G045543, HL.SW.v1.0.G045566, HL.SW.v1.0.G045575, HL.SW.v1.0.G045605, HL.SW.v1.0.G045642, HL.SW.v1.0.G045645, HL.SW.v1.0.G045692, HL.SW.v1.0.G045712, HL.SW.v1.0.G045734, HL.SW.v1.0.G045737, HL.SW.v1.0.G045749, HL.SW.v1.0.G045750, HL.SW.v1.0.G045789, HL.SW.v1.0.G045820, HL.SW.v1.0.G045828, HL.SW.v1.0.G045836, HL.SW.v1.0.G045893, HL.SW.v1.0.G045898, HL.SW.v1.0.G045919, HL.SW.v1.0.G045962, HL.SW.v1.0.G046000, HL.SW.v1.0.G046014, HL.SW.v1.0.G046042, HL.SW.v1.0.G046057,
HL.SW.v1.0.G046077, HL.SW.v1.0.G046083, HL.SW.v1.0.G046087, HL.SW.v1.0.G046089, HL.SW.v1.0.G046094, HL.SW.v1.0.G046097, HL.SW.v1.0.G046172, HL.SW.v1.0.G046173, HL.SW.v1.0.G046192, HL.SW.v1.0.G046194, HL.SW.v1.0.G046201, HL.SW.v1.0.G046211, HL.SW.v1.0.G046247, HL.SW.v1.0.G046261, HL.SW.v1.0.G046273, HL.SW.v1.0.G046275, HL.SW.v1.0.G046342, HL.SW.v1.0.G046374, HL.SW.v1.0.G046401, HL.SW.v1.0.G046430, HL.SW.v1.0.G046431, HL.SW.v1.0.G046436, HL.SW.v1.0.G046498, HL.SW.v1.0.G046538, HL.SW.v1.0.G046563,
HL.SW.v1.0.G046579, HL.SW.v1.0.G046584, HL.SW.v1.0.G046598, HL.SW.v1.0.G046609, HL.SW.v1.0.G046664, HL.SW.v1.0.G046666, HL.SW.v1.0.G046723
